L-threonine biosynthesis in Pseudoprevotella muciniphila

Class: Amino-acid biosynthesis. Proteins placed by automatic annotation (unreviewed entries).

Sub-pathway: L-threonine from L-aspartate
Step 1 of 5: aspartate kinase (EC 2.7.2.4). Genes: C7Y71_003020 (A0A5P8E4Z0)
  L-aspartate + ATP = 4-phospho-L-aspartate + ADP [RHEA:23776]
Step 1 of 5: aspartate kinase (EC 2.7.2.4); homoserine dehydrogenase (EC 1.1.1.3). Genes: C7Y71_008930 (A0A5P8E848)
  L-aspartate + ATP = 4-phospho-L-aspartate + ADP [RHEA:23776]
  L-homoserine + NAD(+) = L-aspartate 4-semialdehyde + NADH + H(+) [RHEA:15757]
  L-homoserine + NADP(+) = L-aspartate 4-semialdehyde + NADPH + H(+) [RHEA:15761]
Step 2 of 5: aspartate-semialdehyde dehydrogenase (EC 1.2.1.11). Genes: asd (C7Y71_005240, A0A5P8E636)
  L-aspartate 4-semialdehyde + phosphate + NADP(+) = 4-phospho-L-aspartate + NADPH + H(+) [RHEA:24284]
